Phytic acid biosynthesis

Organism: Prunus persica
Source: Plant Reactome R-PPE-9640027; GO: myo-inositol hexakisphosphate biosynthetic process (GO:0010264)

Inferred computationally, by protein orthology, from the curated rice pathway; names of forms and residue numbers follow that pathway's proteins.

Part of: Secondary metabolism
Child pathways:
- Phytic acid biosynthesis (lipid-independent)

Genes (sub-pathways included) (6): GPP, LOC18767691, LOC18769098, LOC18774523, LOC18777458, LOC18785753